EMBL GEMs Paenibacillus durus DSM 1735: Alanine and Aspartate Metabolism
Organism: Paenibacillus durus DSM 1735
7 reactions and 13 genes.
The model file names no subsystems; reactions are grouped by the subsystem or pathway that their identifiers have in BiGG, VMH, KEGG or MetaCyc, so a group may be only a fragment of its pathway.

reaction | equation | compartment | EC | gene rule | PMID
ALAR: Alanine racemase | L-Alanine ⇌ D-Alanine | cytosol | 5.1.1.1 | WP_042205595.1 | -
ALATA_L: L-alanine transaminase | 2-Oxoglutarate + L-Alanine ⇌ L-Glutamate + Pyruvate | cytosol | 2.6.1.2 | WP_042204925.1 or WP_042205959.1 or WP_042209184.1 | -
ASPTA: Aspartate transaminase | 2-Oxoglutarate + L-Aspartate ⇌ L-Glutamate + Oxaloacetate | cytosol | 2.6.1.1 | WP_042204925.1 or WP_042207535.1 or WP_042208021.1 or WP_042208828.1 or WP_042209184.1 or WP_052410358.1 | -
ASADi: Aspartate semialdehyde dehydrogenase  irreversible | 4-Phospho-L-aspartate + H+ + Nicotinamide adenine dinucleotide phosphate - reduced → L-Aspartate 4-semialdehyde + Nicotinamide adenine dinucleotide phosphate + Phosphate | cytosol | 1.2.1.11 | WP_081949563.1 | -
ASNNpp: L-asparaginase | L-Asparagine + H2O → L-Aspartate + Ammonium | periplasm | 3.5.1.38 | WP_042208799.1 | -
ASNS1: Asparagine synthase (glutamine-hydrolysing) | L-Aspartate + ATP + L-Glutamine + H2O → AMP + L-Asparagine + L-Glutamate + H+ + Diphosphate | cytosol | 6.3.5.4 | WP_042205348.1 or WP_042207923.1 | -
ASPT: L-aspartase | L-Aspartate → Fumarate + Ammonium | cytosol | 4.3.1.1 | WP_042206655.1 | -